Alpha-ribazole biosynthesis in Actinorugispora endophytica

Class: Nucleoside biosynthesis. Proteins placed by automatic annotation (unreviewed entries).

Sub-pathway: alpha-ribazole from 5,6-dimethylbenzimidazole
Step 1 of 2: nicotinate-nucleotide--dimethylbenzimidazole phosphoribosyltransferase (EC 2.4.2.21). Genes: cobT (EV190_11728, A0A4R6USX2)
  5,6-dimethylbenzimidazole + nicotinate beta-D-ribonucleotide = alpha-ribazole 5'-phosphate + nicotinate + H(+) [RHEA:11196]
